L-phenylalanine biosynthesis in Cellulosimicrobium protaetiae

Class: Amino-acid biosynthesis. Proteins placed by automatic annotation (unreviewed entries).

Sub-pathway: phenylpyruvate from prephenate
Step 1 of 1: prephenate dehydratase (EC 4.2.1.51). Genes: FIC82_015195 (A0A6M5UK32)
  prephenate + H(+) = 3-phenylpyruvate + CO2 + H2O [RHEA:21648]
